L-tyrosine biosynthesis in Ogataea parapolymorpha DL-1

Class: Amino-acid biosynthesis. Proteins placed by automatic annotation (unreviewed entries).

Sub-pathway: (4-hydroxyphenyl)pyruvate from prephenate (NADP(+) route)
Step 1 of 1: prephenate dehydrogenase (NADP(+)) (EC 1.3.1.13). Genes: HPODL_00442 (W1QHB3)
  prephenate + NADP(+) = 3-(4-hydroxyphenyl)pyruvate + CO2 + NADPH [RHEA:21640]
